Predicted complex MFAP3-SYT12
Organism: Homo sapiens
Complex Portal accession: CPX-18402

Components:
- MFAP3 (Microfibril-associated glycoprotein 3, UniProt P55082)
- SYT12 (Synaptotagmin-12, UniProt Q8IV01)

hu.MAP: huMAP3_04139.1
Evidence: machine learning method evidence used in automatic assertion (ECO:0008004)